Pathway: Polycomb repressive complex - Folsomia candida
KEGG pathway fcd03083
Organism: Folsomia candida (Eukaryotes > Animals > other Arthropods > Springtails)
Derived from the reference map by orthology, which does not show that the pathway is active here.
Class: Genetic Information Processing > Chromosome

[Genes]
110843081: S-phase kinase-associated protein 1-like [K03094]
110851567: S-phase kinase-associated protein 1-like [K03094]
110854088: S-phase kinase-associated protein 1-like [K03094]
110854160: S-phase kinase-associated protein 1-like [K03094]
110854530: S-phase kinase-associated protein 1-like [K03094]
110854613: S-phase kinase-associated protein 1-like [K03094]
110856909: S-phase kinase-associated protein 1-like [K03094]
110861868: S-phase kinase-associated protein 1-like [K03094]
110843373: casein kinase II subunit beta-like [K03115]
110845424: casein kinase II subunit beta [K03115]
110845301: protein max-like isoform X1 [K04453]
110847990: CREB-binding protein-like [K04498; EC 2.3.1.48]
110850412: histone acetyltransferase p300-like [K04498; EC 2.3.1.48]
nej (110856754): histone acetyltransferase p300-like [K04498; EC 2.3.1.48]
Dp (110852774): transcription factor Dp-1-like [K04683]
HDAC1 (110842105): probable histone deacetylase 1-B [K06067; EC 3.5.1.98]
eff (110843760): ubiquitin-conjugating enzyme E2-17 kDa [K06689; EC 2.3.2.23]
110861784: ubiquitin-conjugating enzyme E2-17 kDa-like [K06689; EC 2.3.2.23]
calypso (110856769): ubiquitin carboxyl-terminal hydrolase BAP1-like isoform X1 [K08588; EC 3.4.19.12]
110859286: transcriptional repressor protein YY1-like [K09201]
FoxK (110848083): forkhead box protein K1-like [K09404]
110846303: UDP-N-acetylglucosamine--peptide N-acetylglucosaminyltransferase 110 kDa subunit-like [K09667; EC 2.4.1.255]
sxc (110850613): UDP-N-acetylglucosamine--peptide N-acetylglucosaminyltransferase 110 kDa subunit-like isoform X1 [K09667; EC 2.4.1.255]
Kdm2 (110850612): jmjC domain-containing histone demethylation protein 1-like isoform X1 [K10276; EC 1.14.11.27]
Sce (110853542): E3 ubiquitin-protein ligase RING2-like [K10695; EC 2.3.2.27]
Caf1-55 (110846515): histone-binding protein RBBP4 isoform X1 [K10752]
110858011: uncharacterized protein LOC110858011 [K10752]
E(z) (110843965): histone-lysine N-methyltransferase E(z)-like [K11430; EC 2.1.1.356]
110857006: histone-lysine N-methyltransferase E(z)-like [K11430; EC 2.1.1.356]
110848915: chromobox protein homolog 8-like isoform X1 [K11455]
110858494: polyhomeotic-like protein 1 isoform X1 [K11456]
Scm (110859987): polycomb protein Scm-like [K11461]
110854130: polycomb protein EED-like [K11462]
110856248: polycomb protein eed-B-like [K11462]
110845260: polycomb protein suz12-A-like [K11463]
RYBP (110856685): RING1 and YY1-binding protein-like [K11468]
Jarid2 (110842567): uncharacterized protein LOC110842567 [K11478]
110853940: uncharacterized protein LOC110853940 [K11485]
l(3)73Ah (110850847): polycomb group RING finger protein 3-like [K11488]
wap (110849362): DDB1- and CUL4-associated factor 7-like [K11805]
Usp7 (110844028): ubiquitin carboxyl-terminal hydrolase 7-like [K11838; EC 3.4.19.12]
Usp16-45 (110854276): ubiquitin carboxyl-terminal hydrolase 16-like [K11844; EC 3.4.19.12]
110852823: pre-rRNA-processing protein IPI1 [K14827]
wds (110848000): WD repeat-containing protein 5 [K14963]
110857620: host cell factor 2-like isoform X1 [K14966]
Hcf (110858076): host cell factor-like isoform X1 [K14966]
110842531: zinc finger protein jing-like [K17452]
110862930: zinc finger protein AEBP2-like [K17452]
